RNA processing > mRNA silencing > miRNA pathway > HYL1-interacting scaffold factor (CARP9)
Trifolium pratense, MapMan bin assignment (PLAZA 5.0)

Identifier: 16.9.2.4
Parent bin: RNA processing > mRNA silencing > miRNA pathway

Genes assigned to this bin (1):
- TPR.G8763
